Organism: Desulfitobacterium dehalogenans ATCC 51507. Proteins placed by automatic annotation (unreviewed entries).

Sub-pathway: 4-methyl-5-(2-phosphoethyl)-thiazole from 5-(2-hydroxyethyl)-4-methylthiazole
Step 1 of 1: hydroxyethylthiazole kinase (EC 2.7.1.50). Genes: thiM (Desde_2010, I4A8W1)
  5-(2-hydroxyethyl)-4-methylthiazole + ATP = 4-methyl-5-(2-phosphooxyethyl)-thiazole + ADP + H(+) [RHEA:24212]

Sub-pathway: thiamine phosphate from 4-amino-2-methyl-5-diphosphomethylpyrimidine and 4-methyl-5-(2-phosphoethyl)-thiazole
Step 1 of 1: thiamine phosphate synthase (EC 2.5.1.3). Genes: thiE (Desde_2011, I4A8W2)
  2-(2-carboxy-4-methylthiazol-5-yl)ethyl phosphate + 4-amino-2-methyl-5-(diphosphooxymethyl)pyrimidine + 2 H(+) = thiamine phosphate + CO2 + diphosphate [RHEA:47848]
  4-methyl-5-(2-phosphooxyethyl)-thiazole + 4-amino-2-methyl-5-(diphosphooxymethyl)pyrimidine + H(+) = thiamine phosphate + diphosphate [RHEA:22328]
  2-[(2R,5Z)-2-carboxy-4-methylthiazol-5(2H)-ylidene]ethyl phosphate + 4-amino-2-methyl-5-(diphosphooxymethyl)pyrimidine + 2 H(+) = thiamine phosphate + CO2 + diphosphate [RHEA:47844]

Not placed at a step:
Member: phosphomethylpyrimidine synthase (EC 4.1.99.17). Genes: thiC (Desde_2009, I4A8W0)
  5-amino-1-(5-phospho-beta-D-ribosyl)imidazole + S-adenosyl-L-methionine = 4-amino-2-methyl-5-(phosphooxymethyl)pyrimidine + CO + 5'-deoxyadenosine + formate + L-methionine + 3 H(+) [RHEA:24840]

Pathway: thiamine diphosphate biosynthesis (cofactor biosynthesis) in Desulfitobacterium dehalogenans ATCC 51507.
